# DNA replication - Geobacillus icigianus
KEGG pathway gic03030
Organism: Geobacillus icigianus (Prokaryotes > Bacteria > Bacilli > Geobacillus)
The steps and any description are KEGG's general ones. This genome's genes are matched to them by orthology.
Only part of this genome's gene assignments is listed here.
Class: Genetic Information Processing > Replication and repair

[Genes]
dnaB (ACPVTF_18975): replicative DNA helicase [K02314; EC 5.6.2.3]
polA (ACPVTF_14015): DNA polymerase I [K02335; EC 2.7.7.7]
dnaN (ACPVTF_00010): DNA polymerase III subunit beta [K02338; EC 2.7.7.7]
holB (ACPVTF_00175): DNA polymerase III subunit delta' [K02341; EC 2.7.7.7]
dnaX (ACPVTF_00110): DNA polymerase III subunit gamma/tau [K02343; EC 2.7.7.7]
